UDP-alpha-D-glucuronate biosynthesis in Marisediminitalea aggregata

Class: Nucleotide-sugar biosynthesis. Proteins placed by automatic annotation (unreviewed entries).

Sub-pathway: UDP-alpha-D-glucuronate from UDP-alpha-D-glucose
Step 1 of 1: UDP-glucose 6-dehydrogenase (EC 1.1.1.22). Genes: SAMN05216361_2615 (A0A1M5LEV1)
  UDP-alpha-D-glucose + 2 NAD(+) + H2O = UDP-alpha-D-glucuronate + 2 NADH + 3 H(+) [RHEA:23596]
